Gut microbiome atlas model msp_1085: Benzoate degradation
Organism: unclassified Oscillibacter (metagenomic species pangenome msp_1085)
4 reactions.
The model file names no subsystems; reactions are grouped by the subsystem or pathway that their identifiers have in BiGG, VMH, KEGG or MetaCyc, so a group may be only a fragment of its pathway.

- NADPH + H+ + Acetoacetyl-CoA -> NADP + (S)-3-Hydroxybutyryl-CoA in the cytosol. (S)-3-Hydroxybutanoyl-CoA:NADP+ oxidoreductase (EC 1.1.1.157), no gene assigned.
- H2O + 2-Hydroxymuconic semialdehyde -> Formate + H+ + Oxopent-4-enoate in the cytosol. 2-hydroxymuconic semi-aldehyde (EC 3.7.1.9), no gene assigned.
- H+ + 4-Carboxymuconolactone <-> CO2 + 3-oxoadipate-enol-lactone in the cytosol. 4-Carboxymuconolactone carboxy-lyase (EC 4.1.1.44), no gene assigned.
- H2O + 3-oxoadipate-enol-lactone -> H+ + 3-Oxoadipate in the cytosol. 4-Carboxymethylbut-3-en-4-olide enol-lactonohydrolase (EC 3.1.1.24), no gene assigned.